One carbon pool by folate - Pengzhenrongella sicca
KEGG pathway psic00670
Organism: Pengzhenrongella sicca (Prokaryotes > Bacteria > Actinomycetota > Pengzhenrongella)
The steps and any description are KEGG's general ones. This genome's genes are matched to them by orthology.
Class: Metabolism > Metabolism of cofactors and vitamins

## Methionine degradation (module M00035, complete in this genome)
(1) L-Methionine => S-Adenosyl-L-methionine. Orthophosphate + Diphosphate + S-Adenosyl-L-methionine <=> ATP + L-Methionine + H2O (R00177, EC 2.5.1.6). Catalysed by S-adenosylmethionine synthetase: J4E96_10305.
(2) S-Adenosyl-L-methionine => S-Adenosyl-L-homocysteine. S-Adenosyl-L-methionine + DNA cytosine <=> S-Adenosyl-L-homocysteine + 5-Methylcytosine in DNA (R04858, EC 2.1.1.37). Catalysed by DNA (cytosine-5)-methyltransferase 1: dcm (J4E96_03130).
(3) S-Adenosyl-L-homocysteine => L-Homocysteine. S-Adenosyl-L-homocysteine + H2O <=> Adenosine + L-Homocysteine (R00192, EC 3.13.2.1). Catalysed by adenosylhomocysteinase: J4E96_04480.
(4) L-Serine + L-Homocysteine => L-Cystathionine. L-Serine + L-Homocysteine <=> L-Cystathionine + H2O (R01290, EC 4.2.1.22). Catalysed by cystathionine beta-synthase: J4E96_16265.

## C1-unit interconversion, prokaryotes (module M00140, partly present)
(1) Tetrahydrofolate <=> 5,10-Methylenetetrahydrofolate. 5,10-Methylenetetrahydrofolate + Glycine + H2O <=> Tetrahydrofolate + L-Serine (R00945, EC 2.1.2.1). Catalysed by glycine hydroxymethyltransferase: J4E96_02870.
(2) 5,10-Methylenetetrahydrofolate <=> 5,10-Methenyltetrahydrofolate. 5,10-Methylenetetrahydrofolate + NADP+ <=> 5,10-Methenyltetrahydrofolate + NADPH (R01220, EC 1.5.1.5). Catalysed by methylenetetrahydrofolate dehydrogenase (NADP+) / methenyltetrahydrofolate cyclohydrolase: J4E96_02875.
(3) 5,10-Methenyltetrahydrofolate <=> 10-Formyltetrahydrofolate. 5,10-Methenyltetrahydrofolate + H2O <=> 10-Formyltetrahydrofolate + H+ (R01655, EC 3.5.4.9). Catalysed by methylenetetrahydrofolate dehydrogenase (NADP+) / methenyltetrahydrofolate cyclohydrolase: J4E96_02875.
(4) 10-Formyltetrahydrofolate <=> Tetrahydrofolate. Reaction R00943. No gene is listed for this step.

## Further reactions
- Betaine aldehyde => Betaine. Betaine aldehyde + NAD+ + H2O <=> Betaine + NADH + 2 H+ (R02565, EC 1.2.1.8). Catalysed by betaine-aldehyde dehydrogenase: J4E96_06250.
- Betaine aldehyde => Betaine. Betaine aldehyde + NADP+ + H2O <=> Betaine + NADPH + 2 H+ (R02566, EC 1.2.1.8). Catalysed by betaine-aldehyde dehydrogenase: J4E96_06250.
- Tetrahydrofolate <=> 5,10-Methylenetetrahydrofolate. [Protein]-S8-aminomethyldihydrolipoyllysine + Tetrahydrofolate <=> Dihydrolipoylprotein + 5,10-Methylenetetrahydrofolate + Ammonia (R04125, EC 2.1.2.10). Catalysed by glycine cleavage system T protein (aminomethyltransferase): gcvT (J4E96_00220).
- 5,10-Methylenetetrahydrofolate <=> Dihydrofolate. dUMP + 5,10-Methylenetetrahydrofolate <=> Dihydrofolate + dTMP (R02101, EC 2.1.1.45). Catalysed by thymidylate synthase: J4E96_06420.
- Dihydrofolate <=> Tetrahydrofolate. Tetrahydrofolate + NAD+ <=> Dihydrofolate + NADH + H+ (R00936, EC 1.5.1.3). Catalysed by dihydrofolate reductase: J4E96_06425.
- Dihydrofolate <=> Tetrahydrofolate. Tetrahydrofolate + NADP+ <=> Dihydrofolate + NADPH + H+ (R00939, EC 1.5.1.3). Catalysed by dihydrofolate reductase: J4E96_06425.
- 5,10-Methylenetetrahydrofolate => 5-Methyltetrahydrofolate. 5-Methyltetrahydrofolate + NAD+ <=> 5,10-Methylenetetrahydrofolate + NADH + H+ (R07168, EC 1.5.1.54). Catalysed by methylenetetrahydrofolate reductase (NADH): J4E96_00245.
- 5,10-Methenyltetrahydrofolate => Folinic acid. Folinic acid <=> 5,10-Methenyltetrahydrofolate + H2O (R02300, EC 2.1.2.10). Catalysed by glycine cleavage system T protein (aminomethyltransferase): gcvT.
- Folinic acid => 5,10-Methenyltetrahydrofolate. ATP + Folinic acid + H+ <=> ADP + Orthophosphate + 5,10-Methenyltetrahydrofolate (R02301, EC 6.3.3.2). Catalysed by 5-formyltetrahydrofolate cyclo-ligase: J4E96_16795.
- 5,10-Methenyltetrahydrofolate => Tetrahydrofolate. 5'-Phosphoribosylglycinamide + 5,10-Methenyltetrahydrofolate + H2O <=> 5'-Phosphoribosyl-N-formylglycinamide + Tetrahydrofolate (R04326, EC 2.1.2.2). Catalysed by phosphoribosylglycinamide formyltransferase 1: J4E96_02815.
- 10-Formyltetrahydrofolate => Tetrahydrofolate. 10-Formyltetrahydrofolate + H2O <=> Formate + Tetrahydrofolate (R00944, EC 3.5.1.10). Catalysed by formyltetrahydrofolate deformylase: purU (J4E96_02860).
- 10-Formyltetrahydrofolate <=> Tetrahydrofolate. 10-Formyltetrahydrofolate + 5'-Phosphoribosylglycinamide <=> Tetrahydrofolate + 5'-Phosphoribosyl-N-formylglycinamide (R04325, EC 2.1.2.2). Catalysed by phosphoribosylglycinamide formyltransferase 1: J4E96_02815.
- 10-Formyltetrahydrofolate <=> Tetrahydrofolate. 10-Formyltetrahydrofolate + 1-(5'-Phosphoribosyl)-5-amino-4-imidazolecarboxamide <=> Tetrahydrofolate + 1-(5'-Phosphoribosyl)-5-formamido-4-imidazolecarboxamide (R04560, EC 2.1.2.3). Catalysed by phosphoribosylaminoimidazolecarboxamide formyltransferase / IMP cyclohydrolase: purH (J4E96_02820).
- L-Homocysteine => L-Methionine. S-Methyl-L-methionine + L-Homocysteine <=> 2 L-Methionine (R11063, EC 2.1.1.10). Catalysed by homocysteine S-methyltransferase: mmuM (J4E96_08170).
- Folate => Tetrahydrofolate. Tetrahydrofolate + 2 NAD+ <=> Folate + 2 NADH + 2 H+ (R00937, EC 1.5.1.3). Catalysed by dihydrofolate reductase: J4E96_06425.
- Folate => Tetrahydrofolate. Tetrahydrofolate + 2 NADP+ <=> Folate + 2 NADPH + 2 H+ (R00940, EC 1.5.1.3). Catalysed by dihydrofolate reductase: J4E96_06425.
- Folate <=> Dihydrofolate. Dihydrofolate + NAD+ <=> Folate + NADH + H+ (R02235, EC 1.5.1.3). Catalysed by dihydrofolate reductase: J4E96_06425.
- Folate <=> Dihydrofolate. Dihydrofolate + NADP+ <=> Folate + NADPH + H+ (R02236, EC 1.5.1.3). Catalysed by dihydrofolate reductase: J4E96_06425.

## Other genes on the map
- gcvP (J4E96_00215): aminomethyl-transferring glycine dehydrogenase [K00281; EC 1.4.4.2]
- lpdA (J4E96_13550): dihydrolipoyl dehydrogenase [K00382; EC 1.8.1.4]
- gcvH (J4E96_00225): glycine cleavage system protein GcvH [K02437]

## Modules complete in this genome
- Methionine degradation (M00035)
- Glycine cleavage system (M00621)
